# RNA processing > tRNA modification > tRNA editing

Organism: Solanum tuberosum
Source: MapMan bin assignment (Mercator4 v7, UniTato)

RNA processing > tRNA modification > tRNA editing > uridylation (9):
- Soltu.DM.01G027290
- Soltu.DM.06G028580
- Soltu.DM.01G027330
- Soltu.DM.03G005750
- Soltu.DM.02G032110
- Soltu.DM.01G027340
- Soltu.DM.07G026160
- Soltu.DM.01G050340
- Soltu.DM.02G028320

RNA processing > tRNA modification > tRNA editing > A-to-I RNA editing (4):
- Soltu.DM.03G017040
- Soltu.DM.03G017080
- Soltu.DM.05G019430
- Soltu.DM.07G004410

RNA processing > tRNA modification > tRNA editing > guanylation (6):
- Soltu.DM.04G023860
- Soltu.DM.04G023940
- Soltu.DM.04G023800
- Soltu.DM.04G023680
- Soltu.DM.04G023610
- Soltu.DM.04G023870

Identifier: 15.5.10
Parent bin: RNA processing > tRNA modification
Child terms with annotated genes: RNA processing > tRNA modification > tRNA editing > uridylation (9); RNA processing > tRNA modification > tRNA editing > A-to-I RNA editing (4); RNA processing > tRNA modification > tRNA editing > guanylation (6)
